# Valine, leucine and isoleucine degradation - Cutibacterium avidum
KEGG pathway pra00280
Organism: Cutibacterium avidum (Prokaryotes > Bacteria > Actinomycetota > Cutibacterium)
Genes are placed on KEGG's reference pathway by orthology. The organism may not use every step.
Class: Metabolism > Amino acid metabolism

Propanoyl-CoA metabolism, propanoyl-CoA => succinyl-CoA (module M00741, partly present):
1. Propanoyl-CoA => (S)-Methylmalonyl-CoA. ATP + Propanoyl-CoA + HCO3- <=> ADP + Orthophosphate + (S)-Methylmalonyl-CoA (R01859, EC 6.4.1.3). Catalysed by acetyl-CoA/propionyl-CoA/long-chain acyl-CoA carboxylase, biotin carboxylase, biotin carboxyl carrier protein: PALO_02370; propionyl-CoA/long-chain acyl-CoA carboxylase carboxyl transferase subunit: PALO_02415.
2. (S)-Methylmalonyl-CoA <=> (R)-Methylmalonyl-CoA. (R)-Methylmalonyl-CoA <=> (S)-Methylmalonyl-CoA (R02765, EC 5.1.99.1). Catalysed by methylmalonyl-CoA/ethylmalonyl-CoA epimerase: PALO_05425.
3. (R)-Methylmalonyl-CoA <=> Succinyl-CoA (R00833, EC 5.4.99.2). Catalysed by methylmalonyl-CoA mutase: PALO_07735, PALO_07740.

Further reactions:
* L-Leucine <=> 4-Methyl-2-oxopentanoate. L-Leucine + 2-Oxoglutarate <=> 4-Methyl-2-oxopentanoate + L-Glutamate (R01090, EC 2.6.1.42). Catalysed by branched-chain amino acid aminotransferase: PALO_04230.
* 4-Methyl-2-oxopentanoate + Thiamin diphosphate => 3-Methyl-1-hydroxybutyl-ThPP. 4-Methyl-2-oxopentanoate + Thiamin diphosphate <=> 3-Methyl-1-hydroxybutyl-ThPP + CO2 (R07601, EC 1.2.4.4). Catalysed by 2-oxoisovalerate dehydrogenase E1 component subunit alpha: PALO_00605; 2-oxoisovalerate dehydrogenase E1 component subunit beta: PALO_00610.
* 3-Methyl-1-hydroxybutyl-ThPP + Enzyme N6-(lipoyl)lysine <=> [Dihydrolipoyllysine-residue (2-methylpropanoyl)transferase] S-(3-methylbutanoyl)dihydrolipoyllysine + Thiamin diphosphate (R07602, EC 1.2.4.4). Catalysed by 2-oxoisovalerate dehydrogenase E1 component subunit alpha: PALO_00605; 2-oxoisovalerate dehydrogenase E1 component subunit beta: PALO_00610.
* [Dihydrolipoyllysine-residue (2-methylpropanoyl)transferase] S-(3-methylbutanoyl)dihydrolipoyllysine => 3-Methylbutanoyl-CoA + Enzyme N6-(dihydrolipoyl)lysine. 3-Methylbutanoyl-CoA + Enzyme N6-(dihydrolipoyl)lysine <=> CoA + [Dihydrolipoyllysine-residue (2-methylpropanoyl)transferase] S-(3-methylbutanoyl)dihydrolipoyllysine (R04097, EC 2.3.1.168). Catalysed by 2-oxoisovalerate dehydrogenase E2 component (dihydrolipoyl transacylase): PALO_00615.
* Enzyme N6-(dihydrolipoyl)lysine => Enzyme N6-(lipoyl)lysine. Enzyme N6-(dihydrolipoyl)lysine + NAD+ <=> Enzyme N6-(lipoyl)lysine + NADH + H+ (R07618, EC 1.8.1.4). Catalysed by dihydrolipoyl dehydrogenase: PALO_04850.
* 3-Methyl-2-oxobutanoic acid + Thiamin diphosphate => 2-Methyl-1-hydroxypropyl-ThPP. 3-Methyl-2-oxobutanoic acid + Thiamin diphosphate <=> 2-Methyl-1-hydroxypropyl-ThPP + CO2 (R07599, EC 1.2.4.4). Catalysed by 2-oxoisovalerate dehydrogenase E1 component subunit alpha: PALO_00605; 2-oxoisovalerate dehydrogenase E1 component subunit beta: PALO_00610.
* 2-Methyl-1-hydroxypropyl-ThPP + Enzyme N6-(lipoyl)lysine <=> [Dihydrolipoyllysine-residue (2-methylpropanoyl)transferase] S-(2-methylpropanoyl)dihydrolipoyllysine + Thiamin diphosphate (R07600, EC 1.2.4.4). Catalysed by 2-oxoisovalerate dehydrogenase E1 component subunit alpha: PALO_00605; 2-oxoisovalerate dehydrogenase E1 component subunit beta: PALO_00610.
* (S)-3-Methyl-2-oxopentanoic acid + Thiamin diphosphate => 2-Methyl-1-hydroxybutyl-ThPP. (S)-3-Methyl-2-oxopentanoic acid + Thiamin diphosphate <=> 2-Methyl-1-hydroxybutyl-ThPP + CO2 (R07603, EC 1.2.4.4). Catalysed by 2-oxoisovalerate dehydrogenase E1 component subunit alpha: PALO_00605; 2-oxoisovalerate dehydrogenase E1 component subunit beta: PALO_00610.
* Enzyme N6-(lipoyl)lysine + 2-Methyl-1-hydroxybutyl-ThPP => [Dihydrolipoyllysine-residue (2-methylpropanoyl)transferase] S-(2-methylbutanoyl)dihydrolipoyllysine + Thiamin diphosphate. 2-Methyl-1-hydroxybutyl-ThPP + Enzyme N6-(lipoyl)lysine <=> [Dihydrolipoyllysine-residue (2-methylpropanoyl)transferase] S-(2-methylbutanoyl)dihydrolipoyllysine + Thiamin diphosphate (R07604, EC 1.2.4.4). Catalysed by 2-oxoisovalerate dehydrogenase E1 component subunit alpha: PALO_00605; 2-oxoisovalerate dehydrogenase E1 component subunit beta: PALO_00610.
* [Dihydrolipoyllysine-residue (2-methylpropanoyl)transferase] S-(2-methylbutanoyl)dihydrolipoyllysine => (S)-2-Methylbutanoyl-CoA + Enzyme N6-(dihydrolipoyl)lysine. (S)-2-Methylbutanoyl-CoA + Enzyme N6-(dihydrolipoyl)lysine <=> CoA + [Dihydrolipoyllysine-residue (2-methylpropanoyl)transferase] S-(2-methylbutanoyl)dihydrolipoyllysine (R03174, EC 2.3.1.168). Catalysed by 2-oxoisovalerate dehydrogenase E2 component (dihydrolipoyl transacylase): PALO_00615.
* [Dihydrolipoyllysine-residue (2-methylpropanoyl)transferase] S-(2-methylpropanoyl)dihydrolipoyllysine => 2-Methylpropanoyl-CoA + Enzyme N6-(dihydrolipoyl)lysine. 2-Methylpropanoyl-CoA + Enzyme N6-(dihydrolipoyl)lysine <=> CoA + [Dihydrolipoyllysine-residue (2-methylpropanoyl)transferase] S-(2-methylpropanoyl)dihydrolipoyllysine (R02662, EC 2.3.1.168). Catalysed by 2-oxoisovalerate dehydrogenase E2 component (dihydrolipoyl transacylase): PALO_00615.
* (S)-3-Hydroxyisobutyrate <=> (S)-Methylmalonate semialdehyde. (S)-3-Hydroxyisobutyrate + NAD+ <=> (S)-Methylmalonate semialdehyde + NADH + H+ (R05066, EC 1.1.1.31). Catalysed by 3-hydroxyisobutyrate dehydrogenase: PALO_10445.
* L-Valine <=> 3-Methyl-2-oxobutanoic acid. L-Valine + 2-Oxoglutarate <=> 3-Methyl-2-oxobutanoic acid + L-Glutamate (R01214, EC 2.6.1.42). Catalysed by branched-chain amino acid aminotransferase: PALO_04230.
* L-Isoleucine <=> (S)-3-Methyl-2-oxopentanoic acid. L-Isoleucine + 2-Oxoglutarate <=> (S)-3-Methyl-2-oxopentanoic acid + L-Glutamate (R02199, EC 2.6.1.42). Catalysed by branched-chain amino acid aminotransferase: PALO_04230.

Compounds on the reference map, across all species:
Acetyl-CoA; Thiamin diphosphate; Succinyl-CoA; Propanoyl-CoA; L-Leucine; 3-Methyl-2-oxobutanoic acid; Acetoacetate; L-Valine; 4-Methyl-2-oxopentanoate; Acetoacetyl-CoA; 2-Methyl-3-oxopropanoate; (S)-3-Hydroxy-3-methylglutaryl-CoA; L-Isoleucine; 2-Methylpropanoyl-CoA; (S)-3-Methyl-2-oxopentanoic acid; (S)-Methylmalonyl-CoA; (R)-3-Amino-2-methylpropanoate; (R)-Methylmalonyl-CoA; Methylmalonate; 3-Methylbutanoyl-CoA; 3-Methylcrotonyl-CoA; 3-Methylglutaconyl-CoA; L-3-Aminoisobutanoate; 2-Methylacetoacetyl-CoA; 2-Methylbut-2-enoyl-CoA; 2-Methylprop-2-enoyl-CoA; (2S,3S)-3-Hydroxy-2-methylbutanoyl-CoA; Branched chain fatty acid; 3-Hydroxyisovaleryl-CoA; (S)-3-Hydroxyisobutyryl-CoA; (S)-3-Hydroxyisobutyrate; (S)-Methylmalonate semialdehyde; Enzyme N6-(lipoyl)lysine; Enzyme N6-(dihydrolipoyl)lysine; 3-Methyl-1-hydroxybutyl-ThPP; [Dihydrolipoyllysine-residue (2-methylpropanoyl)transferase] S-(3-methylbutanoyl)dihydrolipoyllysine; 2-Methyl-1-hydroxypropyl-ThPP; [Dihydrolipoyllysine-residue (2-methylpropanoyl)transferase] S-(2-methylpropanoyl)dihydrolipoyllysine; 2-Methyl-1-hydroxybutyl-ThPP; [Dihydrolipoyllysine-residue (2-methylpropanoyl)transferase] S-(2-methylbutanoyl)dihydrolipoyllysine; (S)-2-Methylbutanoyl-CoA; 3-Hydroxyisovalerate

Related pathways:
* Citrate cycle (TCA cycle); Pyrimidine metabolism; Valine, leucine and isoleucine biosynthesis; Propanoate metabolism; Terpenoid backbone biosynthesis
